Organism: Ananas comosus
Source: MapMan bin assignment (PLAZA 5.0)

Genes assigned to this bin (1):
- LOC109719830 (calcium and calcium/calmodulin-dependent serine/threonine-protein kinase-like)

MapMan bin: Protein modification > phosphorylation > CAMK protein kinase superfamily > protein kinase (CCaMK)
Identifier: 18.4.5.8
Parent bin: Protein modification > phosphorylation > CAMK protein kinase superfamily
